MapMan bin: Cellular respiration > oxidative phosphorylation > NADH dehydrogenase complex > non-core components > beta subcomplex
Species: Galdieria sulphuraria
Database: MapMan bin assignment (Mercator4 X4, Ensembl Plants 39)
Identifier: 2.4.1.4.2
Parent bin: Cellular respiration > oxidative phosphorylation > NADH dehydrogenase complex > non-core components
Child terms with annotated genes: Cellular respiration > oxidative phosphorylation > NADH dehydrogenase complex > non-core components > beta subcomplex > NDUFB7 component (1); Cellular respiration > oxidative phosphorylation > NADH dehydrogenase complex > non-core components > beta subcomplex > NDUFB9 component (1); Cellular respiration > oxidative phosphorylation > NADH dehydrogenase complex > non-core components > beta subcomplex > NDUFB10 component (1)

Cellular respiration > oxidative phosphorylation > NADH dehydrogenase complex > non-core components > beta subcomplex > NDUFB7 component (1):
Gasu_28280

Cellular respiration > oxidative phosphorylation > NADH dehydrogenase complex > non-core components > beta subcomplex > NDUFB9 component (1):
- Gasu_04860 (NADH dehydrogenase (ubiquinone) 1 beta subcomplex 9)

Cellular respiration > oxidative phosphorylation > NADH dehydrogenase complex > non-core components > beta subcomplex > NDUFB10 component (1):
- Gasu_14310 (uncharacterized protein)
